A KEGG organism pathway
Organism: Actinobacillus genomosp. 1 (Prokaryotes > Bacteria > other Gammaproteobacteria > Actinobacillus)
Genes are placed on KEGG's reference pathway by orthology. The organism may not use every step.

Reaction sequence 1
1) L-Glutamate => N-Acetyl-L-glutamate. Acetyl-CoA + L-Glutamate <=> CoA + N-Acetyl-L-glutamate (R00259, EC 2.3.1.1). Catalysed by amino-acid N-acetyltransferase: argA (NYR63_03585).
2) N-Acetyl-L-glutamate => N-Acetyl-L-glutamate 5-phosphate. ATP + N-Acetyl-L-glutamate <=> ADP + N-Acetyl-L-glutamate 5-phosphate (R02649, EC 2.7.2.8). Catalysed by acetylglutamate kinase: argB (NYR63_01330).
3) N-Acetyl-L-glutamate 5-phosphate => N-Acetyl-L-glutamate 5-semialdehyde. N-Acetyl-L-glutamate 5-semialdehyde + Orthophosphate + NADP+ <=> N-Acetyl-L-glutamate 5-phosphate + NADPH + H+ (R03443, EC 1.2.1.38). Catalysed by N-acetyl-gamma-glutamyl-phosphate reductase: argC (NYR63_01325).
4) N-Acetyl-L-glutamate 5-semialdehyde => N-Acetylornithine. N-Acetylornithine + 2-Oxoglutarate <=> N-Acetyl-L-glutamate 5-semialdehyde + L-Glutamate (R02283, EC 2.6.1.11). Catalysed by acetylornithine/N-succinyldiaminopimelate aminotransferase: NYR63_01335.
5) N-Acetylornithine => L-Ornithine. N-Acetylornithine + H2O <=> Acetate + L-Ornithine (R00669, EC 3.5.1.16). Catalysed by acetylornithine deacetylase: argE (NYR63_05665).

Reaction sequence 2
1) Carbamoyl phosphate + L-Ornithine => L-Citrulline. Carbamoyl phosphate + L-Ornithine <=> Orthophosphate + L-Citrulline (R01398, EC 2.1.3.3). Catalysed by ornithine carbamoyltransferase: NYR63_06970.
2) L-Citrulline + L-Aspartate => N-(L-Arginino)succinate. ATP + L-Citrulline + L-Aspartate <=> AMP + Diphosphate + N-(L-Arginino)succinate (R01954, EC 6.3.4.5). Catalysed by argininosuccinate synthase: argG (NYR63_02285).
3) N-(L-Arginino)succinate => L-Arginine + Fumarate. N-(L-Arginino)succinate <=> Fumarate + L-Arginine (R01086, EC 4.3.2.1). Catalysed by argininosuccinate lyase: argH (NYR63_06145).

Further reactions
* N-Acetyl-L-citrulline => L-Citrulline. N-Acetyl-L-citrulline + H2O <=> Acetate + L-Citrulline (R09107, EC 3.5.1.16). Catalysed by acetylornithine deacetylase: argE.
* Ammonia => L-Glutamine. ATP + L-Glutamate + Ammonia <=> ADP + Orthophosphate + L-Glutamine (R00253, EC 6.3.1.2). Catalysed by glutamine synthetase: glnA (NYR63_10720).
* Ammonia <=> Carbamoyl phosphate. ATP + Ammonia + HCO3- <=> ADP + Carbamoyl phosphate + H2O (R00150, EC 2.7.2.2). Catalysed by carbamate kinase: arcC (NYR63_06975).
* L-Glutamate <=> Ammonia. L-Glutamate + NADP+ + H2O <=> 2-Oxoglutarate + Ammonia + NADPH + H+ (R00248, EC 1.4.1.4). Catalysed by glutamate dehydrogenase (NADP+): gdhA (NYR63_02310).
* Urea => Ammonia + HCO3-. Urea + 2 H2O <=> HCO3- + 2 Ammonia (R13420, EC 3.5.1.5). Catalysed by urease subunit alpha: ureC (NYR63_08745); urease subunit beta: ureB (NYR63_08750); urease subunit gamma: ureA (NYR63_08755).
* 2-Oxoglutarate => L-Glutamate. L-Alanine + 2-Oxoglutarate <=> Pyruvate + L-Glutamate (R00258, EC 2.6.1.2). Catalysed by alanine-synthesizing transaminase: NYR63_01155.
* 2-Oxoglutarate => L-Glutamate. L-Aspartate + 2-Oxoglutarate <=> Oxaloacetate + L-Glutamate (R00355, EC 2.6.1.1). Catalysed by aspartate aminotransferase: NYR63_03400.

Name of this pathway: Arginine biosynthesis - Actinobacillus genomosp. 1
KEGG pathway agp00220
Class: Metabolism > Amino acid metabolism

Modules complete in this genome
* Ornithine biosynthesis, glutamate => ornithine (M00028)
* Arginine biosynthesis, ornithine => arginine (M00844)
